RNA biosynthesis > DNA-dependent RNA polymerase (Pol) complexes > Pol I catalytic components > subunit 2
Glycine max, MapMan bin assignment (PLAZA 5.0)

Identifier: 15.1.1.2
Parent bin: RNA biosynthesis > DNA-dependent RNA polymerase (Pol) complexes > Pol I catalytic components

Genes assigned to this bin (2):
- LOC100812761 (DNA-directed RNA polymerase I subunit 2)
- LOC100814083 (DNA-directed RNA polymerase I subunit 2)
